L-serine biosynthesis in Atractosteus spatula

Class: Amino-acid biosynthesis. Proteins placed by automatic annotation (unreviewed entries).

Sub-pathway: L-serine from 3-phospho-D-glycerate
Step 3 of 3: phosphoserine phosphatase (EC 3.1.3.3). Genes: Psph (GTO95_0000394, A0A8J7TGP9)
  O-phospho-D-serine + H2O = D-serine + phosphate [RHEA:24873]
  O-phospho-L-serine + H2O = L-serine + phosphate [RHEA:21208]
